MapMan bin: Phytohormone action > brassinosteroid > biosynthesis > steroid 5-alpha-reductase (DET2)
Species: Petunia axillaris
Database: MapMan bin assignment (PLAZA 5.0)
Identifier: 11.3.1.3
Parent bin: Phytohormone action > brassinosteroid > biosynthesis

Genes assigned to this bin (2):
- Peaxi162Scf00330g00031
- Peaxi162Scf00330g00043
